EMBL GEMs Deinococcus peraridilitoris DSM 19664: Inorganic Ion Transport and Metabolism
Organism: Deinococcus peraridilitoris DSM 19664
31 reactions and 18 genes.
The model file names no subsystems; reactions are grouped by the subsystem or pathway that their identifiers have in BiGG, VMH, KEGG or MetaCyc, so a group may be only a fragment of its pathway.

reaction | equation | compartment | EC | gene rule | PMID
CAt6pp: Calcium / sodium antiporter (1:1) | Calcium [cytosol] + Sodium [periplasm] ⇌ Sodium [cytosol] + Calcium [periplasm] | several | - | WP_015237352.1 or WP_041230977.1 | -
FDMO2: FMNH2-dependent monooxygenase (methanesulfonate) | Reduced FMN + Methanesulfonate + O2 → Formaldehyde + FMN + H+ + H2O + Sulfite | cytosol | 1.14.14.5 | WP_015231546.1 | -
HG2abcpp: Mercury (Hg+2) ABC transporter (periplasm) | ATP [cytosol] + H2O [cytosol] + Hg2+ [cytosol] → ADP [cytosol] + H+ [cytosol] + Phosphate [cytosol] + Hg2+ [periplasm] | several | - | WP_015231401.1 | -
HG2t3pp: Mercury (Hg+2) transport out via proton antiport (periplasm) | Hg2+ [cytosol] + H+ [periplasm] → H+ [cytosol] + Hg2+ [periplasm] | several | - | WP_015236895.1 | -
MG2uabcpp: Magnesium (Mg+2) ABC transporter (ubtake, periplasm) | ATP [cytosol] + H2O [cytosol] + Magnesium [periplasm] → ADP [cytosol] + H+ [cytosol] + Magnesium [cytosol] + Phosphate [cytosol] | several | 3.6.3.2 | WP_015234954.1 | -
NH4tpp: Ammonia reversible transport (periplasm) | Ammonium [periplasm] ⇌ Ammonium [cytosol] | several | - | WP_015236131.1 (can also be spontaneous) | -
NI2abcpp: Nickle (Ni+2) ABC transporter (periplasm) | ATP [cytosol] + H2O [cytosol] + Nickel [cytosol] → ADP [cytosol] + H+ [cytosol] + Phosphate [cytosol] + Nickel [periplasm] | several | 3.6.3.24 | WP_015231401.1 | -
NI2t3pp: Nickle (Ni+2) transport out via proton antiport (periplasm) | Nickel [cytosol] + H+ [periplasm] → H+ [cytosol] + Nickel [periplasm] | several | - | WP_015231621.1 or WP_015236895.1 | -
O2tpp: O2 transport via diffusion (periplasm) | O2 [periplasm] ⇌ O2 [cytosol] | several | - | none (spontaneous) | -
PIuabcpp: Phosphate transport via ABC system (uptake, periplasm) | ATP [cytosol] + H2O [cytosol] + Phosphate [periplasm] → ADP [cytosol] + H+ [cytosol] + 2 Phosphate [cytosol] | several | 3.6.3.27 | WP_015235019.1 and WP_015235020.1 and WP_015235021.1 and WP_052326768.1 | -
SALCHS4FEabcpp: Salmochelin S4 Fe III transport via ABC system periplasm | ATP [cytosol] + H2O [cytosol] + Salmochelin-S4-Fe-III [periplasm] → ADP [cytosol] + H+ [cytosol] + Phosphate [cytosol] + Salmochelin-S4-Fe-III [cytosol] | several | - | - | -
SALCHS4FER1: Salmochelin S4 Fe III reduction Fe III unloading | FADH2 + 2 Salmochelin-S4-Fe-III → FAD + 2 Fe2+ + 2 H+ + 2 Salmochelin-S4 | cytosol | - | - | -
FE2t3pp: Iron (Fe+2) transport out via proton antiport (periplasm) | Fe2+ [cytosol] + H+ [periplasm] → H+ [cytosol] + Fe2+ [periplasm] | several | - | WP_015236895.1 | -
FE2abcpp: Iron (II) transport via ABC system (periplasm) | ATP [cytosol] + H2O [cytosol] + Fe2+ [periplasm] → ADP [cytosol] + Fe2+ [cytosol] + H+ [cytosol] + Phosphate [cytosol] | several | - | WP_015235266.1 | -
FEROpp: Ferroxidase | 4 Fe2+ + 4 H+ + O2 → 4 Fe3+ + 2 H2O | periplasm | 1.16.3.1 | WP_015236247.1 | -
SALCHS4tex: Salmochelin S4 transport secretion periplasm | H+ [periplasm] + Salmochelin-S4 [periplasm] → H+ [cytosol] + Salmochelin-S4 [extracellular space] | several | - | - | -
CD2abcpp: Cadmium (Cd+2) ABC transporter (periplasm) | ATP [cytosol] + Cadmium [cytosol] + H2O [cytosol] → ADP [cytosol] + H+ [cytosol] + Phosphate [cytosol] + Cadmium [periplasm] | several | 3.6.3.46 | WP_015231401.1 | -
CD2tpp: Cadmium (+2) transport in via permease (no H+) | Cadmium [periplasm] → Cadmium [cytosol] | several | - | - | -
CD2t3pp: Cadmium (Cd+2) transport out via proton antiport (periplasm) | Cadmium [cytosol] + H+ [periplasm] → H+ [cytosol] + Cadmium [periplasm] | several | - | WP_015231621.1 or WP_015236895.1 | -
COBALT2abcpp: Cobalt (Co+2) ABC transporter (periplasm) | ATP [cytosol] + Co2+ [cytosol] + H2O [cytosol] → ADP [cytosol] + H+ [cytosol] + Phosphate [cytosol] + Co2+ [periplasm] | several | - | WP_015231401.1 | -
COBALT2tpp: Cobalt transport in via permease (no H+) | Co2+ [periplasm] → Co2+ [cytosol] | several | - | - | -
COBALT2t3pp: Cobalt (Co+2) transport out via proton antiport (periplasm) | Co2+ [cytosol] + H+ [periplasm] → H+ [cytosol] + Co2+ [periplasm] | several | - | WP_015231621.1 or WP_015236895.1 | -
CU2abcpp: Copper (Cu+2) ABC transporter (periplasm) | ATP [cytosol] + Cu2+ [cytosol] + H2O [cytosol] → ADP [cytosol] + H+ [cytosol] + Phosphate [cytosol] + Cu2+ [periplasm] | several | 3.6.3.4 | WP_015231401.1 or WP_015237011.1 | -
CU2tpp: Copper transport in via permease (no H+) | Cu2+ [periplasm] → Cu2+ [cytosol] | several | - | - | -
Kt2pp: Potassium transport in via proton symport (periplasm) | H+ [periplasm] + Potassium [periplasm] → H+ [cytosol] + Potassium [cytosol] | several | - | WP_015236383.1 | -
Kt3pp: Potassium transport out via proton antiport (periplasm) | Potassium [cytosol] + H+ [periplasm] → H+ [cytosol] + Potassium [periplasm] | several | - | WP_015234511.1 | -
MN2t3pp: Manganese (Mn+2) transport out via proton antiport (periplasm) | Mn2+ [cytosol] + H+ [periplasm] → H+ [cytosol] + Mn2+ [periplasm] | several | - | WP_015231621.1 or WP_015236895.1 | -
MN2tpp: Manganese transport in via permease (no H+) | Mn2+ [periplasm] → Mn2+ [cytosol] | several | - | - | -
ZN2abcpp: Zinc (Zn+2) ABC transporter, efflux (periplasm) | ATP [cytosol] + H2O [cytosol] + Zinc [cytosol] → ADP [cytosol] + H+ [cytosol] + Phosphate [cytosol] + Zinc [periplasm] | several | 3.6.3.5 | WP_015231194.1 or WP_015231401.1 | -
ZN2tpp: Zinc transport in via permease (no H+) | Zinc [periplasm] → Zinc [cytosol] | several | - | - | -
ZN2t3pp: Zinc (Zn+2) transport out via proton antiport (periplasm) | Zinc [cytosol] + H+ [periplasm] → H+ [cytosol] + Zinc [periplasm] | several | - | WP_015231621.1 or WP_015236895.1 | -